One subsystem of 722731.3 (emmamglass/ProbioticsAndWomensHealth), a genome-scale metabolic model of Mycobacterium shigaense: 15 reactions and 39 genes.
The model file names no subsystems; reactions are grouped by the subsystem or pathway that their identifiers have in BiGG, VMH, KEGG or MetaCyc, so a group may be only a fragment of its pathway.
The model names genes by KEGG entries, such as mshg:MSG_03934. These are probably homologs, not this organism's own genes.

1. 5,10-methylenetetrahydromethanopterin:glycine hydroxymethyltransferase, EC 2.1.2.-, 2.1.2.1
   H4MPT + L-Serine ⇌ 5,10-Methylenetetrahydromethanopterin + H2O + Glycine  (cytosol)
   Genes: mshg:MSG_03934

2. 5,10-Methylenetetrahydromethanopterin:coenzyme-F420 oxidoreductase, EC 1.5.98.2, 1.5.99.11
   Reduced coenzyme F420 + 5,10-Methylenetetrahydromethanopterin ⇌ Coenzyme F420 + 5-Methyl-H4MPT + H+  (cytosol)
   Genes: ast:Asulf_02156 or barc:AOA65_0782 or mig:Metig_1293 or mit:OCO_13230 or mchi:AN480_04710 or tcu:Tcur_2584 or actw:F7P10_37955 or gpo:GPOL_c36980 or haj:DU500_05210 or mft:XA26_56620 or agm:DCE93_00245 or mvn:Mevan_1073 or mthr:MSTHT_2388 or mhas:MHAS_00010 or psim:KR76_02295 or hru:Halru_2719

3. Hydrogen:Coenzyme F420 Oxidoreductase, EC 1.12.98.1
   H+ + Coenzyme F420 + H2 ⇌ Reduced coenzyme F420  (cytosol)
   Genes: mfi:DSM1535_1183

4. RXN-2962, EC 1.-.-.-, 1.1.1.284
   S-(Hydroxymethyl)glutathione + NAD ⇌ S-Formylglutathione + NADH + H+  (cytosol)
   Genes: gpo:GPOL_c28920 or toy:FO059_07865 or bts:Btus_1061 or mfj:MFLOJ_41770 or msm:MSMEG_6616

5. Coenzyme B:coenzyme M:methanophenazine oxidoreductase, EC 1.8.98.1
   CoM-S-S-CoB + Dihydromethanophenazine ⇌ HTP + Methanophenazine + CoM  (cytosol)
   Genes: lacs:H4075_16130

6. Fructose-Bisphosphate Aldolase, Putative, EC 4.1.2.13
   Glycerone-phosphate + Glyceraldehyde3-phosphate ⇌ D-fructose-1,6-bisphosphate  (cytosol)
   Genes: mshg:MSG_00143 or mshg:MSG_00578

7. Fructose-1,6-Bisphosphatase, Putative / D-Fructose-1,6-Bisphosphate 1-Phosphohydrolase, Putative / Fbpase, Putative, EC 3.1.3.11
   D-fructose-1,6-bisphosphate + H2O ⇌ D-fructose-6-phosphate + Phosphate  (cytosol)
   Genes: mshg:MSG_03926

8. Phosphofructokinase, EC 2.7.1.11
   ATP + D-fructose-6-phosphate ⇌ ADP + H+ + D-fructose-1,6-bisphosphate  (cytosol)
   Genes: mshg:MSG_02806 or mshg:MSG_01565

9. Methylamine:L-glutamate N-methyltransferase, EC 2.1.1.21
   L-Glutamate + Methanamine ⇌ N-Methyl-L-glutamate + NH3  (cytosol)
   Genes: mshg:MSG_02025 or tvr:TVD_07390 or mshg:MSG_02024 or mshg:MSG_02023

10. 4-hydroxyphenylpyruvate:5-amino-6-(D-ribitylamino)uracil 4-hydroxybenzyltransferase, EC 2.5.1.77
   H2O + 2 S-Adenosyl-L-methionine + p-hydroxyphenylpyruvate + 4--1-D-Ribitylamino-5-aminouracil → NH3 + 2 L-Methionine + 3 H+ + Oxalate + 2 5'-Deoxyadenosine + 7,8-didemethyl-8-hydroxy-5-deazariboflavin  (cytosol)
   Genes: mshg:MSG_03833

11. (2S)-Lactyl-2-Diphospho-5'-Guanosine:7,8-Didemethyl-8-Hydroxy-5-Deazariboflavin Lactylphosphotransferase, EC 2.7.8.28
   7,8-didemethyl-8-hydroxy-5-deazariboflavin + lactyl-(2)-diphospho-(5')-guanosine → 10-[(2S,3S,4R)-5-{[(1S)-1-carboxylatoethyl phosphonato]oxy}-2,3,4-trihydroxypentyl]-8-hydroxy- 2,4-dioxo-2H,3H,4H,10H-pyrimido[4,5-b]quinolin-3-ide + H+ + GMP  (cytosol)
   Genes: mshg:MSG_01181

12. L-glutamate:coenzyme F420-0 ligase (GDP-forming), EC 6.3.2.31
   10-[(2S,3S,4R)-5-{[(1S)-1-carboxylatoethyl phosphonato]oxy}-2,3,4-trihydroxypentyl]-8-hydroxy- 2,4-dioxo-2H,3H,4H,10H-pyrimido[4,5-b]quinolin-3-ide + L-Glutamate + GTP → Coenzyme F420-1 + Phosphate + GDP + H+  (cytosol)
   Genes: rrd:RradSPS_0882 or mshg:MSG_01180

13. L-glutamate:coenzyme F420-1 ligase (GDP-forming), EC 6.3.2.34
   Coenzyme F420-1 + L-Glutamate + GTP → Phosphate + GDP + H+ + Coenzyme F420  (cytosol)
   Genes: rrd:RradSPS_0882 or mshg:MSG_01180

14. Formate dehydrogenase (NADP+), EC 1.17.1.10, 1.2.1.43
   NADP + Formate → NADPH + CO2  (cytosol)
   Genes: adg:Adeg_0156

15. GTP:2-phospho-L-lactate guanylyltransferase, EC 2.7.7.68
   (2S)-2-(phosphonatooxy)propanoate + GTP ⇌ PPi + lactyl-(2)-diphospho-(5')-guanosine  (cytosol)
   Genes: mshg:MSG_01590

Subsystem: Methane metabolism